Pathway: Nicotinate and nicotinamide metabolism - Desulfonema limicola
KEGG pathway dli00760
Organism: Desulfonema limicola (Prokaryotes > Bacteria > Thermodesulfobacteriota > Desulfonema)
The steps and any description are KEGG's general ones. This genome's genes are matched to them by orthology.
Class: Metabolism > Metabolism of cofactors and vitamins

## NAD biosynthesis, aspartate => quinolinate => NAD (module M00115, complete in this genome)
1) L-Aspartate => Iminoaspartate. L-Aspartate + Oxygen <=> Iminoaspartate + Hydrogen peroxide (R00481, EC 1.4.3.16). Catalysed by L-aspartate oxidase: nadB (dnl_03990).
2) Iminoaspartate => Quinolinate. Quinolinate + 2 H2O + Orthophosphate <=> Iminoaspartate + Glycerone phosphate (R04292, EC 2.5.1.72). Catalysed by quinolinate synthase: nadA (dnl_41780).
3) Quinolinate => Nicotinate D-ribonucleotide. Nicotinate D-ribonucleotide + Diphosphate + CO2 <=> Quinolinate + 5-Phospho-alpha-D-ribose 1-diphosphate (R03348, EC 2.4.2.19). Catalysed by nicotinate-nucleotide pyrophosphorylase (carboxylating): nadC (dnl_60940).
4) Nicotinate D-ribonucleotide <=> Deamino-NAD+. ATP + Nicotinate D-ribonucleotide <=> Diphosphate + Deamino-NAD+ (R03005, EC 2.7.7.18). Catalysed by nicotinate-nucleotide adenylyltransferase: nadD (dnl_34590).
5) Deamino-NAD+ => NAD+. ATP + Deamino-NAD+ + L-Glutamine + H2O <=> AMP + Diphosphate + NAD+ + L-Glutamate (R00257, EC 6.3.5.1). Catalysed by NAD+ synthase (glutamine-hydrolysing): nadE (dnl_02570).

## Further reactions
Succinate semialdehyde => Succinate. Succinate semialdehyde + NAD+ + H2O <=> Succinate + NADH + H+ (R00713, EC 1.2.1.16). Catalysed by succinate-semialdehyde dehydrogenase / glutarate-semialdehyde dehydrogenase: gabD (dnl_12170).
Succinate semialdehyde => Succinate. Succinate semialdehyde + NADP+ + H2O <=> Succinate + NADPH + H+ (R00714, EC 1.2.1.16, 1.2.1.79). Catalysed by succinate-semialdehyde dehydrogenase / glutarate-semialdehyde dehydrogenase: gabD.
Nicotinate D-ribonucleotide <=> Nicotinate. Nicotinate D-ribonucleotide + Diphosphate + ADP + Orthophosphate <=> Nicotinate + 5-Phospho-alpha-D-ribose 1-diphosphate + ATP + H2O + H+ (R01724, EC 6.3.4.21). Catalysed by nicotinate phosphoribosyltransferase: pncB (dnl_34580).
Nicotinate D-ribonucleotide => Nicotinate D-ribonucleoside. Nicotinate D-ribonucleotide + H2O <=> Nicotinate D-ribonucleoside + Orthophosphate (R03346, EC 3.1.3.5). Catalysed by 5'/3'-nucleotidase: surE (dnl_32190); 5'-nucleotidase / UDP-sugar diphosphatase: dnl_27040.
Nicotinate D-ribonucleoside <=> Nicotinate. Nicotinate D-ribonucleoside + Orthophosphate <=> Nicotinate + alpha-D-Ribose 1-phosphate + H+ (R02295, EC 2.4.2.1). Catalysed by purine-nucleoside phosphorylase: punA (dnl_28380).
Deamino-NAD+ => Nicotinate D-ribonucleotide. Deamino-NAD+ + H2O <=> AMP + Nicotinate D-ribonucleotide (R03004, EC 3.6.1.9). Catalysed by nucleoside triphosphate diphosphatase: mazG (dnl_12820).
NAD+ => Nicotinamide D-ribonucleotide. NAD+ + H2O <=> AMP + Nicotinamide D-ribonucleotide (R00103, EC 3.6.1.9). Catalysed by nucleoside triphosphate diphosphatase: mazG.
Nicotinamide D-ribonucleotide <=> NAD+. ATP + Nicotinamide D-ribonucleotide <=> Diphosphate + NAD+ (R00137, EC 2.7.7.18). Catalysed by nicotinate-nucleotide adenylyltransferase: nadD.
NAD+ => NADP+. ATP + NAD+ <=> ADP + NADP+ (R00104, EC 2.7.1.23). Catalysed by NAD+ kinase: dnl_02130.
NAD+ => Nicotinamide. NAD+ + Histone N6-acetyl-L-lysine + H2O <=> Nicotinamide + Histone-L-lysine + O-Acetyl-ADP-ribose + H+ (R10633, EC 2.3.1.286). Catalysed by NAD-dependent protein deacetylase/lipoamidase: cobB1 (dnl_08890), dnl_18340.
NAD+ => Nicotinamide. NAD+ + Protein N6-acetyl-L-lysine + H2O <=> Nicotinamide + Protein lysine + O-Acetyl-ADP-ribose + H+ (R10634, EC 2.3.1.286). Catalysed by NAD-dependent protein deacetylase/lipoamidase: cobB1, dnl_18340.
Nicotinamide D-ribonucleotide => Nicotinamide-beta-riboside. Nicotinamide D-ribonucleotide + H2O <=> Nicotinamide-beta-riboside + Orthophosphate (R02323, EC 3.1.3.5). Catalysed by 5'/3'-nucleotidase: surE; 5'-nucleotidase / UDP-sugar diphosphatase: dnl_27040.
Nicotinamide-beta-riboside <=> Nicotinamide. Nicotinamide-beta-riboside + Orthophosphate <=> Nicotinamide + alpha-D-Ribose 1-phosphate (R02294, EC 2.4.2.1). Catalysed by purine-nucleoside phosphorylase: punA.

## Modules complete in this genome
NAD biosynthesis, aspartate => quinolinate => NAD (M00115)
